Protein neddylation in Physeter macrocephalus

Class: Protein modification. Proteins placed by automatic annotation (unreviewed entries).

Other members. Genes: UBA3 (A0A2Y9SNP2)
